AGORA2 Bacteroides coprophilus DSM 18228: Glycerophospholipid metabolism
Organism: Bacteroides coprophilus DSM 18228
96 reactions and 12 genes.

1. 1-tetradecanoyl-sn-glycerol 3-phosphate O-acyltransferase (n-C12:0), EC 2.3.1.51
   1-acyl-sn-glycerol 3-phosphate(2-) + Dodecanoyl-ACP (n-C12:0ACP) → acyl carrier protein + 1,2-didodecanoyl-sn-glycerol 3-phosphate  (cytosol)
   Genes: 547042.5.peg.2557

2. 2-methylbutanoyl-CoA[acyl-carrier-protein] transferase, EC 2.3.1.180
   2-methylbutanoyl-CoA(4-) + acyl carrier protein ⇌ 2-methylbutanoyl-ACP,2-methylbutyryl-ACP + CoA  (cytosol)
   Genes: 547042.5.peg.714

3. 14-methyl-hexa-decanoyl-ACP[acyl-carrier-protein] transferase, EC 2.3.1.180
   14-methyl-hexa-decanoyl-ACP + CoA ⇌ acyl carrier protein + fa12coa,Anteiso-C17:0 CoA Anteisoheptadecanoyl-CoA  (cytosol)
   Genes: 547042.5.peg.714

4. 12-methyl-tetra-decanoyl-ACP[acyl-carrier-protein] transferase, EC 2.3.1.180
   12-methyl-tetra-decanoyl-ACP + CoA ⇌ acyl carrier protein + fa4coa,Anteiso-C15:0 CoA Anteisopentadecanoyl-CoA  (cytosol)
   Genes: 547042.5.peg.714

5. 2-methylpropionyl-CoA[acyl-carrier-protein] transferase, EC 2.3.1.180
   acyl carrier protein + isobutyryl-CoA(4-) ⇌ 2-methylpropionyl-ACP,isobutyryl-ACP + CoA  (cytosol)
   Genes: 547042.5.peg.714

6. 14-methyl-pentadecanoyl-ACP[acyl-carrier-protein] transferase, EC 2.3.1.180
   14-methyl-pentadecanoyl-ACP + CoA ⇌ acyl carrier protein + fa6coa,Iso-C16:0 CoA Isohexadecanoyl-CoA  (cytosol)
   Genes: 547042.5.peg.714

7. 15-methyl-hexa-decanoyl-ACP[acyl-carrier-protein] transferase, EC 2.3.1.180
   15-methyl-hexa-decanoyl-ACP + CoA ⇌ acyl carrier protein + fa11coa, Iso-C17:0 CoA Isoheptadecanoyl-CoA  (cytosol)
   Genes: 547042.5.peg.714

8. 13-methyl-tetra-decanoyl-ACP[acyl-carrier-protein] transferase, EC 2.3.1.180
   13-methyl-tetra-decanoyl-ACP + CoA ⇌ acyl carrier protein + fa3coa,Iso-C15:0 CoA Isopentadecanoyl-CoA  (cytosol)
   Genes: 547042.5.peg.714

9. 12-methyl-tridecanoyl-ACP[acyl-carrier-protein] transferase, EC 2.3.1.180
   12-methyl-tridecanoyl-ACP + CoA ⇌ acyl carrier protein + fa1coa,Iso-C14:0 CoA Isotetradecanoyl-CoA  (cytosol)
   Genes: 547042.5.peg.714

10. 3-methylbutanoyl-CoA[acyl-carrier-protein] transferase, EC 2.3.1.180
   acyl carrier protein + Isovaleryl-CoA ⇌ 3-methylbutanoyl-ACP,isovaleryl-ACP + CoA  (cytosol)
   Genes: 547042.5.peg.714

11. hexadecanoyl-ACP[acyl-carrier-protein] transferase, EC 2.3.1.180
   CoA + Palmitoyl-ACP (n-C16:0ACP) ⇌ acyl carrier protein + Palmitoyl-CoA (n-C16:0CoA)  (cytosol)
   Genes: 547042.5.peg.714

12. stearyl-ACP[acyl-carrier-protein] transferase, EC 2.3.1.180
   CoA + Octadecanoyl-ACP (n-C18:0ACP) ⇌ acyl carrier protein + Stearoyl-CoA (n-C18:0CoA)  (cytosol)
   Genes: 547042.5.peg.714

13. tetradecanoyl-ACP[acyl-carrier-protein] transferase, EC 2.3.1.180
   CoA + Myristoyl-ACP (n-C14:0ACP) ⇌ acyl carrier protein + Tetradecanoyl-CoA (n-C14:0CoA)  (cytosol)
   Genes: 547042.5.peg.714

14. myristoyl-1-acylglycerol-3-phosphate O-acyltransferase, EC 2.3.1.51
   1-tetradecanoyl-sn-glycerol 3-phosphate + Tetradecanoyl-CoA (n-C14:0CoA) → CoA + 1,2-ditetradecanoyl-sn-glycerol 3-phosphate  (cytosol)
   Genes: 547042.5.peg.2557

15. CDP-diacylglycerol synthetase (n-C14:0), EC 2.7.7.41
   CTP + H+ + 1,2-ditetradecanoyl-sn-glycerol 3-phosphate → CDP-1,2-ditetradecanoylglycerol + Diphosphate  (cytosol)
   Genes: 547042.5.peg.2250

16. Phosphatidylserine syntase (n-C14:0), EC 2.7.8.8
   CDP-1,2-ditetradecanoylglycerol + L-serine → CMP + H+ + phosphatidylserine (ditetradecanoyl, n-C14:0)  (cytosol)
   Genes: 547042.5.peg.1994

17. Phosphatidylserine decarboxylase (n-C14:0), EC 4.1.1.65
   H+ + phosphatidylserine (ditetradecanoyl, n-C14:0) → CO2 + phosphatidylethanolamine (ditetradecanoyl, n-C14:0)  (cytosol)
   Genes: 547042.5.peg.1993

18. stearoyl-1-acylglycerol-3-phosphate O-acyltransferase, EC 2.3.1.51
   1-octadecanoyl-sn-glycerol 3-phosphate + Stearoyl-CoA (n-C18:0CoA) → CoA + 1,2-dioctadecanoyl-sn-glycerol 3-phosphate  (cytosol)
   Genes: 547042.5.peg.2557

19. CDP-diacylglycerol synthetase (n-C18:0), EC 2.7.7.41
   CTP + H+ + 1,2-dioctadecanoyl-sn-glycerol 3-phosphate → CDP-1,2-dioctadecanoylglycerol + Diphosphate  (cytosol)
   Genes: 547042.5.peg.2250

20. Phosphatidylserine syntase (n-C18:0), EC 2.7.8.8
   CDP-1,2-dioctadecanoylglycerol + L-serine → CMP + H+ + phosphatidylserine (dioctadecanoyl, n-C18:0)  (cytosol)
   Genes: 547042.5.peg.1994

21. Phosphatidylserine decarboxylase (n-C18:0), EC 4.1.1.65
   H+ + phosphatidylserine (dioctadecanoyl, n-C18:0) → CO2 + phosphatidylethanolamine (dioctadecanoyl, n-C18:0)  (cytosol)
   Genes: 547042.5.peg.1993

22. palmitoyl-1-acylglycerol-3-phosphate O-acyltransferase, EC 2.3.1.51
   1-hexadecanoyl-sn-glycerol 3-phosphate + Palmitoyl-CoA (n-C16:0CoA) → CoA + 1,2-dihexadecanoyl-sn-glycerol 3-phosphate  (cytosol)
   Genes: 547042.5.peg.2557

23. CDP-diacylglycerol synthetase (n-C16:0), EC 2.7.7.41
   CTP + H+ + 1,2-dihexadecanoyl-sn-glycerol 3-phosphate → CDP-1,2-dihexadecanoylglycerol + Diphosphate  (cytosol)
   Genes: 547042.5.peg.2250

24. Phosphatidylserine syntase (n-C16:0), EC 2.7.8.8
   CDP-1,2-dihexadecanoylglycerol + L-serine → CMP + H+ + phosphatidylserine (dihexadecanoyl, n-C16:0)  (cytosol)
   Genes: 547042.5.peg.1994

25. Phosphatidylserine decarboxylase (n-C16:0), EC 4.1.1.65
   H+ + phosphatidylserine (dihexadecanoyl, n-C16:0) → CO2 + phosphatidylethanolamine (dihexadecanoyl, n-C16:0)  (cytosol)
   Genes: 547042.5.peg.1993

26. isotetradecanoyl-1-acylglycerol-3-phosphate O-acyltransferase, EC 2.3.1.51
   1-isotetradecanoyl-sn-glycerol 3-phosphate (12-methyl-tridecanoyl, iso-C14) + fa1coa,Iso-C14:0 CoA Isotetradecanoyl-CoA → CoA + H+ + 1,2-diisotetradecanoyl-sn-glycerol 3-phosphate (12-methyl-tridecanoyl, iso-C14)  (cytosol)
   Genes: 547042.5.peg.2557

27. isotetradecanoyl-phosphatidate cytidylyltransferase, EC 2.7.7.41
   CTP + H+ + 1,2-diisotetradecanoyl-sn-glycerol 3-phosphate (12-methyl-tridecanoyl, iso-C14) → CDP-1,2-diisotetradecanoylglycerol (12-methyl-tridecanoyl, iso-C14) + Diphosphate  (cytosol)
   Genes: 547042.5.peg.2250

28. isotetradecanoyl-CDPdiacylglycerol-serine O-phosphatidyltransferase, EC 2.7.8.8
   CDP-1,2-diisotetradecanoylglycerol (12-methyl-tridecanoyl, iso-C14) + L-serine → CMP + H+ + Phosphatidylserine (12-methyl-tridecanoyl, iso-C14)  (cytosol)
   Genes: 547042.5.peg.1994

29. isotetradecanoyl-phosphatidylserine decarboxylase, EC 4.1.1.65
   H+ + Phosphatidylserine (12-methyl-tridecanoyl, iso-C14) → CO2 + Phosphatidylethanolamine (12-methyl-tridecanoyl, iso-C14)  (cytosol)
   Genes: 547042.5.peg.1993

30. isopentadecanoyl-1-acylglycerol-3-phosphate O-acyltransferase, EC 2.3.1.51
   1-isopentadecanoyl-sn-glycerol 3-phosphate (13-methyl-tetradecanoyl, iso-C15) + fa3coa,Iso-C15:0 CoA Isopentadecanoyl-CoA → CoA + H+ + 1,2-diisopentadecanoyl-sn-glycerol 3-phosphate (13-methyl-tetradecanoyl, iso-C15)  (cytosol)
   Genes: 547042.5.peg.2557

31. isopentadecanoyl-phosphatidate cytidylyltransferase, EC 2.7.7.41
   CTP + H+ + 1,2-diisopentadecanoyl-sn-glycerol 3-phosphate (13-methyl-tetradecanoyl, iso-C15) → CDP-1,2-diisopentadecanoylglycerol (13-methyl-tetradecanoyl, iso-C15) + Diphosphate  (cytosol)
   Genes: 547042.5.peg.2250

32. isopentadecanoyl-CDPdiacylglycerol-serine O-phosphatidyltransferase, EC 2.7.8.8
   CDP-1,2-diisopentadecanoylglycerol (13-methyl-tetradecanoyl, iso-C15) + L-serine → CMP + H+ + Phosphatidylserine (13-methyl-tetradecanoyl, iso-C15)  (cytosol)
   Genes: 547042.5.peg.1994

33. isopentadecanoyl-phosphatidylserine decarboxylase, EC 4.1.1.65
   H+ + Phosphatidylserine (13-methyl-tetradecanoyl, iso-C15) → CO2 + Phosphatidylethanolamine (13-methyl-tetradecanoyl, iso-C15)  (cytosol)
   Genes: 547042.5.peg.1993

34. isoheptadecanoyl-1-acylglycerol-3-phosphate O-acyltransferase, EC 2.3.1.51
   1-isoheptadecanoyl-sn-glycerol 3-phosphate (15-methyl-hexadecanoyl, iso-C17) + fa11coa, Iso-C17:0 CoA Isoheptadecanoyl-CoA → CoA + 1,2-diisoheptadecanoyl-sn-glycerol 3-phosphate (15-methyl-hexadecanoyl, iso-C17)  (cytosol)
   Genes: 547042.5.peg.2557

35. isoheptadecanoyl-phosphatidate cytidylyltransferase, EC 2.7.7.41
   CTP + H+ + 1,2-diisoheptadecanoyl-sn-glycerol 3-phosphate (15-methyl-hexadecanoyl, iso-C17) → CDP-1,2-diisoheptadecanoylglycerol (15-methyl-hexadecanoyl, iso-C17) + Diphosphate  (cytosol)
   Genes: 547042.5.peg.2250

36. isoheptadecanoyl-CDPdiacylglycerol-serine O-phosphatidyltransferase, EC 2.7.8.8
   CDP-1,2-diisoheptadecanoylglycerol (15-methyl-hexadecanoyl, iso-C17) + L-serine → CMP + H+ + Phosphatidylserine (15-methyl-hexadecanoyl, iso-C17)  (cytosol)
   Genes: 547042.5.peg.1994

37. isoheptadecanoyl-phosphatidylserine decarboxylase, EC 4.1.1.65
   H+ + Phosphatidylserine (15-methyl-hexadecanoyl, iso-C17) → CO2 + Phosphatidylethanolamine (15-methyl-hexadecanoyl, iso-C17)  (cytosol)
   Genes: 547042.5.peg.1993

38. isohexadecanoyl-1-acylglycerol-3-phosphate O-acyltransferase, EC 2.3.1.51
   1-isohexadecanoyl-sn-glycerol 3-phosphate (14-methyl-pentadecanoyl, iso-C16) + fa6coa,Iso-C16:0 CoA Isohexadecanoyl-CoA → CoA + H+ + 1,2-diisohexadecanoyl-sn-glycerol 3-phosphate (14-methyl-pentadecanoyl, iso-C16)  (cytosol)
   Genes: 547042.5.peg.2557

39. isohexadecanoyl-phosphatidate cytidylyltransferase, EC 2.7.7.41
   CTP + H+ + 1,2-diisohexadecanoyl-sn-glycerol 3-phosphate (14-methyl-pentadecanoyl, iso-C16) → CDP-1,2-diisohexadecanoylglycerol (14-methyl-pentadecanoyl, iso-C16) + Diphosphate  (cytosol)
   Genes: 547042.5.peg.2250

40. isohexadecanoyl-CDPdiacylglycerol-serine O-phosphatidyltransferase, EC 2.7.8.8
   CDP-1,2-diisohexadecanoylglycerol (14-methyl-pentadecanoyl, iso-C16) + L-serine → CMP + H+ + Phosphatidylserine (14-methyl-pentadecanoyl, iso-C16)  (cytosol)
   Genes: 547042.5.peg.1994

41. isohexadecanoyl-phosphatidylserine decarboxylase, EC 4.1.1.65
   H+ + Phosphatidylserine (14-methyl-pentadecanoyl, iso-C16) → CO2 + Phosphatidylethanolamine (14-methyl-pentadecanoyl, iso-C16)  (cytosol)
   Genes: 547042.5.peg.1993

42. anteisopentadecanoyl-1-acylglycerol-3-phosphate O-acyltransferase, EC 2.3.1.51
   1-anteisopentadecanoyl-sn-glycerol 3-phosphate (12-methyl-tetradecanoyl, anteiso-C15) + fa4coa,Anteiso-C15:0 CoA Anteisopentadecanoyl-CoA → CoA + H+ + 1,2-dianteisopentadecanoyl-sn-glycerol 3-phosphate (12-methyl-tetradecanoyl, anteiso-C15)  (cytosol)
   Genes: 547042.5.peg.2557

43. anteisopentadecanoyl-phosphatidate cytidylyltransferase, EC 2.7.7.41
   CTP + H+ + 1,2-dianteisopentadecanoyl-sn-glycerol 3-phosphate (12-methyl-tetradecanoyl, anteiso-C15) → CDP-1,2-dianteisopentadecanoylglycerol (12-methyl-tetradecanoyl, anteiso-C15) + Diphosphate  (cytosol)
   Genes: 547042.5.peg.2250

44. anteisopentadecanoyl-CDPdiacylglycerol-serine O-phosphatidyltransferase, EC 2.7.8.8
   CDP-1,2-dianteisopentadecanoylglycerol (12-methyl-tetradecanoyl, anteiso-C15) + L-serine → CMP + H+ + Phosphatidylserine (12-methyl-tetradecanoyl, anteiso-C15)  (cytosol)
   Genes: 547042.5.peg.1994

45. anteisopentadecanoyl-phosphatidylserine decarboxylase, EC 4.1.1.65
   H+ + Phosphatidylserine (12-methyl-tetradecanoyl, anteiso-C15) → CO2 + Phosphatidylethanolamine (12-methyl-tetradecanoyl, anteiso-C15)  (cytosol)
   Genes: 547042.5.peg.1993

46. anteisoheptadecanoyl-1-acylglycerol-3-phosphate O-acyltransferase, EC 2.3.1.51
   1-anteisoheptadecanoyl-sn-glycerol 3-phosphate (14-methyl-hexadecanoyl, anteiso-C17) + fa12coa,Anteiso-C17:0 CoA Anteisoheptadecanoyl-CoA → CoA + 1,2-dianteisoheptadecanoyl-sn-glycerol 3-phosphate (14-methyl-hexadecanoyl, anteiso-C17)  (cytosol)
   Genes: 547042.5.peg.2557

47. anteisoheptadecanoyl-phosphatidate cytidylyltransferase, EC 2.7.7.41
   CTP + H+ + 1,2-dianteisoheptadecanoyl-sn-glycerol 3-phosphate (14-methyl-hexadecanoyl, anteiso-C17) → CDP-1,2-dianteisoheptadecanoylglycerol (14-methyl-hexadecanoyl, anteiso-C17) + Diphosphate  (cytosol)
   Genes: 547042.5.peg.2250

48. anteisoheptadecanoyl-CDPdiacylglycerol-serine O-phosphatidyltransferase, EC 2.7.8.8
   CDP-1,2-dianteisoheptadecanoylglycerol (14-methyl-hexadecanoyl, anteiso-C17) + L-serine → CMP + H+ + Phosphatidylserine (14-methyl-hexadecanoyl, anteiso-C17)  (cytosol)
   Genes: 547042.5.peg.1994

49. anteisoheptadecanoyl-phosphatidylserine decarboxylase, EC 4.1.1.65
   H+ + Phosphatidylserine (14-methyl-hexadecanoyl, anteiso-C17) → CO2 + Phosphatidylethanolamine (14-methyl-hexadecanoyl, anteiso-C17)  (cytosol)
   Genes: 547042.5.peg.1993

50. CDP-diacylglycerol synthetase (n-C12:0), EC 2.7.7.41
   CTP + H+ + 1,2-didodecanoyl-sn-glycerol 3-phosphate → CDP-1,2-didodecanoylglycerol + Diphosphate  (cytosol)
   Genes: 547042.5.peg.2250

51. Phosphatidylserine syntase (n-C12:0), EC 2.7.8.8
   CDP-1,2-didodecanoylglycerol + L-serine → CMP + H+ + phosphatidylserine (didodecanoyl, n-C12:0)  (cytosol)
   Genes: 547042.5.peg.1994

52. Phosphatidylserine decarboxylase (n-C12:0), EC 4.1.1.65
   H+ + phosphatidylserine (didodecanoyl, n-C12:0) → CO2 + phosphatidylethanolamine (didodecanoyl, n-C12:0)  (cytosol)
   Genes: 547042.5.peg.1993

53. 1-tetradecanoyl-sn-glycerol 3-phosphate O-acyltransferase (n-C14:0), EC 2.3.1.51
   1-tetradecanoyl-sn-glycerol 3-phosphate + Myristoyl-ACP (n-C14:0ACP) → acyl carrier protein + 1,2-ditetradecanoyl-sn-glycerol 3-phosphate  (cytosol)
   Genes: 547042.5.peg.2557

54. 1-tetradec-7-enoyl-sn-glycerol 3-phosphate O-acyltransferase (n-C14:1), EC 2.3.1.51
   1-tetradec-7-enoyl-sn-glycerol 3-phosphate + cis-tetradec-7-enoyl-[acyl-carrier protein] (n-C14:1) → acyl carrier protein + 1,2-ditetradec-7-enoyl-sn-glycerol 3-phosphate  (cytosol)
   Genes: 547042.5.peg.2557

55. CDP-diacylglycerol synthetase (n-C14:1), EC 2.7.7.41
   CTP + H+ + 1,2-ditetradec-7-enoyl-sn-glycerol 3-phosphate → CDP-1,2-ditetradec-7-enoylglycerol + Diphosphate  (cytosol)
   Genes: 547042.5.peg.2250

56. Phosphatidylserine syntase (n-C14:1), EC 2.7.8.8
   CDP-1,2-ditetradec-7-enoylglycerol + L-serine → CMP + H+ + phosphatidylserine (ditetradec-7-enoyl, n-C14:1)  (cytosol)
   Genes: 547042.5.peg.1994

57. Phosphatidylserine decarboxylase (n-C14:1), EC 4.1.1.65
   H+ + phosphatidylserine (ditetradec-7-enoyl, n-C14:1) → CO2 + phosphatidylethanolamine (ditetradec-7-enoyl, n-C14:1)  (cytosol)
   Genes: 547042.5.peg.1993

58. 1-hexadecanoyl-sn-glycerol 3-phosphate O-acyltransferase (n-C16:0), EC 2.3.1.51
   1-hexadecanoyl-sn-glycerol 3-phosphate + Palmitoyl-ACP (n-C16:0ACP) → acyl carrier protein + 1,2-dihexadecanoyl-sn-glycerol 3-phosphate  (cytosol)
   Genes: 547042.5.peg.2557

59. 1-hexadec-7-enoyl-sn-glycerol 3-phosphate O-acyltransferase (n-C16:1), EC 2.3.1.51
   1-hexadec-9-enoyl-sn-glycerol 3-phosphate + cis-hexadec-9-enoyl-[acyl-carrier protein] (n-C16:1) → acyl carrier protein + 1,2-dihexadec-9-enoyl-sn-glycerol 3-phosphate  (cytosol)
   Genes: 547042.5.peg.2557

60. CDP-diacylglycerol synthetase (n-C16:1), EC 2.7.7.41
   CTP + H+ + 1,2-dihexadec-9-enoyl-sn-glycerol 3-phosphate → CDP-1,2-dihexadec-9-enoylglycerol + Diphosphate  (cytosol)
   Genes: 547042.5.peg.2250

61. Phosphatidylserine syntase (n-C16:1), EC 2.7.8.8
   CDP-1,2-dihexadec-9-enoylglycerol + L-serine → CMP + H+ + phosphatidylserine (dihexadec-9-enoyl, n-C16:1)  (cytosol)
   Genes: 547042.5.peg.1994

62. Phosphatidylserine decarboxylase (n-C16:1), EC 4.1.1.65
   H+ + phosphatidylserine (dihexadec-9-enoyl, n-C16:1) → CO2 + phosphatidylethanolamine (dihexadec-9enoyl, n-C16:1)  (cytosol)
   Genes: 547042.5.peg.1993

63. 1-octadecanoyl-sn-glycerol 3-phosphate O-acyltransferase (n-C18:0), EC 2.3.1.51
   1-octadecanoyl-sn-glycerol 3-phosphate + Octadecanoyl-ACP (n-C18:0ACP) → acyl carrier protein + 1,2-dioctadecanoyl-sn-glycerol 3-phosphate  (cytosol)
   Genes: 547042.5.peg.2557

64. 1-octadec-7-enoyl-sn-glycerol 3-phosphate O-acyltransferase (n-C18:1), EC 2.3.1.51
   1-octadec-11-enoyl-sn-glycerol 3-phosphate + cis-octadec-11-enoyl-[acyl-carrier protein] (n-C18:1) → acyl carrier protein + 1,2-dioctadec-11-enoyl-sn-glycerol 3-phosphate  (cytosol)
   Genes: 547042.5.peg.2557

65. CDP-diacylglycerol synthetase (n-C18:1), EC 2.7.7.41
   CTP + H+ + 1,2-dioctadec-11-enoyl-sn-glycerol 3-phosphate → CDP-1,2-dioctadec-11-enoylglycerol + Diphosphate  (cytosol)
   Genes: 547042.5.peg.2250

66. Phosphatidylserine syntase (n-C18:1), EC 2.7.8.8
   CDP-1,2-dioctadec-11-enoylglycerol + L-serine → CMP + H+ + phosphatidylserine (dioctadec-11-enoyl, n-C18:1)  (cytosol)
   Genes: 547042.5.peg.1994

67. Phosphatidylserine decarboxylase (n-C18:1), EC 4.1.1.65
   H+ + phosphatidylserine (dioctadec-11-enoyl, n-C18:1) → CO2 + phosphatidylethanolamine (dioctadec-11-enoyl, n-C18:1)  (cytosol)
   Genes: 547042.5.peg.1993

68. 6-carboxyhexanoate-CoA ligase, EC 6.2.1.14
   ATP + CoA + Pimelate → AMP + Pimeloyl-CoA + Diphosphate  (cytosol)

69. myristoyl-cardiolipin synthase, EC 2.7.8.-
   2 Phosphatidylglycerol (ditetradecanoyl, n-C14:0) ⇌ cardiolipin (tetratetradecanoyl, n-C14:0) + Glycerol  (cytosol)
   Genes: 547042.5.peg.1974 or 547042.5.peg.2281

70. palmitoyl-cardiolipin synthase, EC 2.7.8.-
   2 Phosphatidylglycerol (dihexadecanoyl, n-C16:0) ⇌ cardiolipin (tetrahexadecanoyl, n-C16:0) + Glycerol  (cytosol)
   Genes: 547042.5.peg.1974 or 547042.5.peg.2281

71. stearoyl-cardiolipin synthase, EC 2.7.8.-
   2 Phosphatidylglycerol (dioctadecanoyl, n-C18:0) ⇌ cardiolipin (tetraoctadecanoyl, n-C18:0) + Glycerol  (cytosol)
   Genes: 547042.5.peg.1974 or 547042.5.peg.2281

72. anteisopentadecanoyl-cardiolipin synthase, EC 2.7.8.-
   2 Phosphatidylglycerol (12-methyl-tetradecanoyl, anteiso-C15) ⇌ cardiolipin (12-methyl-tetradecanoyl, anteiso-C15) + Glycerol  (cytosol)
   Genes: 547042.5.peg.1974 or 547042.5.peg.2281

73. anteisoheptadecanoyl-cardiolipin synthase, EC 2.7.8.-
   2 Phosphatidylglycerol (14-methyl-hexadecanoyl, anteiso-C17) ⇌ cardiolipin (14-methyl-hexadecanoyl, anteiso-C17) + Glycerol  (cytosol)
   Genes: 547042.5.peg.1974 or 547042.5.peg.2281

74. isotetradecanoyl-cardiolipin synthase, EC 2.7.8.-
   2 Phosphatidylglycerol (12-methyltridecanoyl, iso-C14) ⇌ cardiolipin (12-methyl-tridecanoyl, iso-C14) + Glycerol  (cytosol)
   Genes: 547042.5.peg.1974 or 547042.5.peg.2281

75. isopentadecanoyl-cardiolipin synthase, EC 2.7.8.-
   2 Phosphatidylglycerol (13-methyltetradecanoyl, iso-C15) ⇌ cardiolipin (13-methyl-tetradecanoyl, iso-C15) + Glycerol  (cytosol)
   Genes: 547042.5.peg.1974 or 547042.5.peg.2281

76. isohexadecanoyl-cardiolipin synthase, EC 2.7.8.-
   2 Phosphatidylglycerol (14-methylpentadecanoyl, iso-C16) ⇌ cardiolipin (14-methyl-pentadecanoyl, iso-C16) + Glycerol  (cytosol)
   Genes: 547042.5.peg.1974 or 547042.5.peg.2281

77. isoheptadecanoyl-cardiolipin synthase, EC 2.7.8.-
   2 Phosphatidylglycerol (15-methyl-hexadecanoyl, iso-C17) ⇌ cardiolipin (15-methyl-hexadecanoyl, iso-C17) + Glycerol  (cytosol)
   Genes: 547042.5.peg.1974 or 547042.5.peg.2281

78. diacylglycerol kinase (n-C12:0), EC 2.7.1.107
   1,2-Diacyl-sn-glycerol (didodecanoyl, n-C12:0) + ATP → ADP + H+ + 1,2-didodecanoyl-sn-glycerol 3-phosphate  (cytosol)
   Genes: 547042.5.peg.1257

79. diacylglycerol kinase (n-C14:0), EC 2.7.1.107
   1,2-Diacyl-sn-glycerol (ditetradecanoyl, n-C14:0) + ATP → ADP + H+ + 1,2-ditetradecanoyl-sn-glycerol 3-phosphate  (cytosol)
   Genes: 547042.5.peg.1257

80. diacylglycerol kinase (n-C14:1), EC 2.7.1.107
   1,2-Diacyl-sn-glycerol (ditetradec-7-enoyl, n-C14:1) + ATP → ADP + H+ + 1,2-ditetradec-7-enoyl-sn-glycerol 3-phosphate  (cytosol)
   Genes: 547042.5.peg.1257

81. diacylglycerol kinase (n-C16:0), EC 2.7.1.107
   1,2-Diacyl-sn-glycerol (dihexadecanoyl, n-C16:0) + ATP → ADP + H+ + 1,2-dihexadecanoyl-sn-glycerol 3-phosphate  (cytosol)
   Genes: 547042.5.peg.1257

82. diacylglycerol kinase (n-C16:1), EC 2.7.1.107
   1,2-Diacyl-sn-glycerol (dihexadec-9-enoyl, n-C16:1) + ATP → ADP + H+ + 1,2-dihexadec-9-enoyl-sn-glycerol 3-phosphate  (cytosol)
   Genes: 547042.5.peg.1257

83. diacylglycerol kinase (n-C18:0), EC 2.7.1.107
   1,2-Diacyl-sn-glycerol (dioctadecanoyl, n-C18:0) + ATP → ADP + H+ + 1,2-dioctadecanoyl-sn-glycerol 3-phosphate  (cytosol)
   Genes: 547042.5.peg.1257

84. diacylglycerol kinase (n-C18:1), EC 2.7.1.107
   1,2-Diacyl-sn-glycerol (dioctadec-11-enoyl, n-C18:1) + ATP → ADP + H+ + 1,2-dioctadec-11-enoyl-sn-glycerol 3-phosphate  (cytosol)
   Genes: 547042.5.peg.1257

85. Glycerophosphodiester Phosphodiesterase (Glycerophosphocholine), EC 3.1.4.2, 3.1.4.46
   sn-Glycero-3-phosphocholine + H2O → Choline + Glycerol 3-phosphate + H+  (cytosol)
   Genes: 547042.5.peg.3174

86. Glycerol-3-Phosphate Dehydrogenase (NAD), EC 1.1.1.94
   Glycerol 3-phosphate + NAD+ ⇌ Dihydroxyacetone phosphate + H+ + NADH  (cytosol)
   Genes: 547042.5.peg.739

87. Alkaline Phosphatase, EC 3.1.3.1
   Dihydroxyacetone phosphate + H2O → glycerone + phosphate  (cytosol)
   Genes: 547042.5.peg.2084 or 547042.5.peg.866

88. glycerol-3-phosphate dehydrogenase (NADP), EC 1.1.1.94
   Glycerol 3-phosphate + NADP+ → Dihydroxyacetone phosphate + H+ + NADPH  (cytosol)
   Genes: 547042.5.peg.739

89. Glycerophosphodiester phosphodiesterase (Glycerophosphoethanolamine), EC 3.1.4.46
   sn-Glycero-3-phosphoethanolamine + H2O → Ethanolamine + Glycerol 3-phosphate + H+  (cytosol)
   Genes: 547042.5.peg.3174

90. Glycerophosphodiester phosphodiesterase (Glycerophosphoglycerol), EC 3.1.4.46
   Glycerophosphoglycerol + H2O → Glycerol 3-phosphate + Glycerol + H+  (cytosol)
   Genes: 547042.5.peg.3174

91. anteisoheptadecanoyl-Diacylglycerol kinase, EC 2.7.1.107
   1,2-Dianteisoheptadecanoyl-sn-glycerol + ATP → ADP + H+ + 1,2-dianteisoheptadecanoyl-sn-glycerol 3-phosphate (14-methyl-hexadecanoyl, anteiso-C17)  (cytosol)
   Genes: 547042.5.peg.1257

92. anteisopentadecanoyl-Diacylglycerol kinase, EC 2.7.1.107
   1,2-Dianteisopentadecanoyl-sn-glycerol + ATP → ADP + H+ + 1,2-dianteisopentadecanoyl-sn-glycerol 3-phosphate (12-methyl-tetradecanoyl, anteiso-C15)  (cytosol)
   Genes: 547042.5.peg.1257

93. isoheptadecanoyl-Diacylglycerol kinase, EC 2.7.1.107
   1,2-Diisoheptadecanoyl-sn-glycerol + ATP → ADP + H+ + 1,2-diisoheptadecanoyl-sn-glycerol 3-phosphate (15-methyl-hexadecanoyl, iso-C17)  (cytosol)
   Genes: 547042.5.peg.1257

94. isohexadecanoyl-Diacylglycerol kinase, EC 2.7.1.107
   1,2-Diisohexadecanoyl-sn-glycerol + ATP → ADP + H+ + 1,2-diisohexadecanoyl-sn-glycerol 3-phosphate (14-methyl-pentadecanoyl, iso-C16)  (cytosol)
   Genes: 547042.5.peg.1257

95. isopentadecanoyl-Diacylglycerol kinase, EC 2.7.1.107
   1,2-Diisopentadecanoyl-sn-glycerol + ATP → ADP + H+ + 1,2-diisopentadecanoyl-sn-glycerol 3-phosphate (13-methyl-tetradecanoyl, iso-C15)  (cytosol)
   Genes: 547042.5.peg.1257

96. isotetradecanoyl-Diacylglycerol kinase, EC 2.7.1.107
   1,2-Diisotetradecanoyl-sn-glycerol + ATP → ADP + H+ + 1,2-diisotetradecanoyl-sn-glycerol 3-phosphate (12-methyl-tridecanoyl, iso-C14)  (cytosol)
   Genes: 547042.5.peg.1257

Genes: 547042.5.peg.714, 547042.5.peg.2557, 547042.5.peg.2084, 547042.5.peg.866, 547042.5.peg.1974, 547042.5.peg.2281, 547042.5.peg.1257, 547042.5.peg.2250, 547042.5.peg.739, 547042.5.peg.3174, 547042.5.peg.1993, 547042.5.peg.1994